Organism: Brassica rapa ssp. Pekinensis
Source: ChinesecabbageCyc enzyme list, placed on PMN pathways by enzyme name (computationally predicted pathway/genome database)

Reactions in order:
1. prenyl diphosphate + 3-methylbut-3-en-1-yl diphosphate => geranyl diphosphate + diphosphate (EC 2.5.1.1)
   enzyme: geranyl diphosphate synthase, encoded by BRAA03G018080.3.5C, BRAA09G011920.3.5C, BRAA03G036990.3.5C, BRAA03G039690.3.5C, BRAA04G018500.3.5C, BRAA09G055780.3.5C, BRAA05G010410.3.5C, BRAA05G028070.3.5C, BRAA05G033610.3.5C, BRAA01G001990.3.5C, BRAA06G042330.3.5C, BRAA07G002070.3.5C, BRAA07G002120.3.5C, BRAA01G038490.3.5C, BRAA01G038540.3.5C, BRAA08G021720.3.5C, BRAA02G035480.3.5C

Genes (17): BRAA03G018080.3.5C, BRAA09G011920.3.5C, BRAA03G036990.3.5C, BRAA03G039690.3.5C, BRAA04G018500.3.5C, BRAA09G055780.3.5C, BRAA05G010410.3.5C, BRAA05G028070.3.5C, BRAA05G033610.3.5C, BRAA01G001990.3.5C, BRAA06G042330.3.5C, BRAA07G002070.3.5C, BRAA07G002120.3.5C, BRAA01G038490.3.5C, BRAA01G038540.3.5C, BRAA08G021720.3.5C, BRAA02G035480.3.5C

Pathway name: geranyl diphosphate biosynthesis

Identifier: PWY-5122
Synonyms: GPP biosynthesis
Pathway class: All-trans Polyprenyl Diphosphate Biosynthesis
Linked pathways: 3-methylbut-3-en-1-yl diphosphate -> methylerythritol phosphate pathway I
Evidence in the reference record: experimental

Summary (from the reference record of this pathway):
General Information: geranyl diphosphate (geranyl pyrophosphate, GPP) is the universal precursor of several classes of compounds, including the monoterpenes, a diverse group of compounds crucial for numerous biological roles. In plants monoterpenes are involved in defence against herbivores and pathogens, allelopathic interactions and pollination. Monoterpenes are also amongst the most important constituents of flavorings and fragrances for human consumption and can serve as therapeutic agents in human medicine (for review see [PMID 11069698]). GPP is produced by geranyl pyrophosphate synthases which catalyze the condensation of 3-methylbut-3-en-1-yl diphosphate (isopentenyl pyrophosphate, IPP) with prenyl diphosphate (dimethylallyl pyrophosphate, DMAPP) following a head-to-tail mechanism. In plants GPP is synthesized in plastids; IPP and DMAPP originate from the methylerythritol phosphate pathway I.
